Pathway: Folate biosynthesis - Mycobacterium novum
KEGG pathway mnm00790
Organism: Mycobacterium novum (Prokaryotes > Bacteria > Actinomycetota > Mycobacterium)
Projected from a reference pathway through KEGG orthologs, so not all of it need apply to this organism.
Only part of this genome's gene assignments is listed here.
Class: Metabolism > Metabolism of cofactors and vitamins

Tetrahydrofolate biosynthesis, GTP => THF (module M00126, partly present):
(1) GTP => Formamidopyrimidine nucleoside triphosphate. GTP + H2O <=> Formamidopyrimidine nucleoside triphosphate (R00428, EC 3.5.4.16). Catalysed by GTP cyclohydrolase IA: folE_1 (MNVM_23000), folE_2 (MNVM_35870).
(2) Formamidopyrimidine nucleoside triphosphate => 2,5-Diaminopyrimidine nucleoside triphosphate. Formamidopyrimidine nucleoside triphosphate + H2O <=> 2,5-Diaminopyrimidine nucleoside triphosphate + Formate (R05046, EC 3.5.4.16). Catalysed by GTP cyclohydrolase IA: folE_1, folE_2.
(3) 2,5-Diaminopyrimidine nucleoside triphosphate <=> 2,5-Diamino-6-(5'-triphosphoryl-3',4'-trihydroxy-2'-oxopentyl)-amino-4-oxopyrimidine (R05048, EC 3.5.4.16). Catalysed by GTP cyclohydrolase IA: folE_1, folE_2.
(4) 2,5-Diamino-6-(5'-triphosphoryl-3',4'-trihydroxy-2'-oxopentyl)-amino-4-oxopyrimidine => 7,8-Dihydroneopterin 3'-triphosphate. 7,8-Dihydroneopterin 3'-triphosphate + H2O <=> 2,5-Diamino-6-(5'-triphosphoryl-3',4'-trihydroxy-2'-oxopentyl)-amino-4-oxopyrimidine (R04639, EC 3.5.4.16). Catalysed by GTP cyclohydrolase IA: folE_1, folE_2.
(5) 7,8-Dihydroneopterin 3'-triphosphate => Dihydroneopterin phosphate. Reaction R04638.
(6) Dihydroneopterin phosphate => 7,8-Dihydroneopterin. Reaction R04621.
(7) 7,8-Dihydroneopterin => 6-(Hydroxymethyl)-7,8-dihydropterin. 7,8-Dihydroneopterin <=> Glycolaldehyde + 6-(Hydroxymethyl)-7,8-dihydropterin (R03504, EC 4.1.2.25). Catalysed by 7,8-dihydroneopterin aldolase/epimerase/oxygenase: folB (MNVM_23020).
(8) 6-(Hydroxymethyl)-7,8-dihydropterin => 6-Hydroxymethyl-7,8-dihydropterin diphosphate. ATP + 6-(Hydroxymethyl)-7,8-dihydropterin <=> AMP + 6-Hydroxymethyl-7,8-dihydropterin diphosphate (R03503, EC 2.7.6.3). Catalysed by 2-amino-4-hydroxy-6-hydroxymethyldihydropteridine diphosphokinase: folK (MNVM_23030).
(9) From the product of step 7: 6-(Hydroxymethyl)-7,8-dihydropterin => Dihydropteroate. 6-(Hydroxymethyl)-7,8-dihydropterin + 4-Aminobenzoate <=> Dihydropteroate + H2O (R03066, EC 2.5.1.15). Catalysed by dihydropteroate synthase: folP2 (MNVM_06510), folP (MNVM_23010).
(10) From the product of step 8: 6-Hydroxymethyl-7,8-dihydropterin diphosphate => Dihydropteroate. 6-Hydroxymethyl-7,8-dihydropterin diphosphate + 4-Aminobenzoate <=> Diphosphate + Dihydropteroate (R03067, EC 2.5.1.15). Catalysed by dihydropteroate synthase: folP2, folP.
(11) Dihydropteroate => Dihydrofolate. ATP + Dihydropteroate + L-Glutamate <=> ADP + Orthophosphate + Dihydrofolate (R02237, EC 6.3.2.12, 6.3.2.17). Catalysed by dihydrofolate synthase / folylpolyglutamate synthase: folC (MNVM_04310).
(12) Dihydrofolate <=> Tetrahydrofolate. Tetrahydrofolate + NAD+ <=> Dihydrofolate + NADH + H+ (R00936, EC 1.5.1.3). Catalysed by dihydrofolate reductase: folA (MNVM_35370). Alternatively: Tetrahydrofolate + NADP+ <=> Dihydrofolate + NADPH + H+ (R00939, EC 1.5.1.3). Catalysed by dihydrofolate reductase: folA.

Molybdenum cofactor biosynthesis, GTP => molybdenum cofactor (module M00880, partly present):
(1) GTP => (8S)-3',8-Cyclo-7,8-dihydroguanosine 5'-triphosphate. GTP + S-Adenosyl-L-methionine + Reduced acceptor <=> (8S)-3',8-Cyclo-7,8-dihydroguanosine 5'-triphosphate + 5'-Deoxyadenosine + L-Methionine + Acceptor (R09394, EC 4.1.99.22). Catalysed by GTP 3',8-cyclase: moaA2 (MNVM_10460).
(2) (8S)-3',8-Cyclo-7,8-dihydroguanosine 5'-triphosphate => Precursor Z. (8S)-3',8-Cyclo-7,8-dihydroguanosine 5'-triphosphate + H2O <=> Precursor Z + Diphosphate (R11372, EC 4.6.1.17). Catalysed by cyclic pyranopterin monophosphate synthase: moaC2 (MNVM_10510).
(3) Precursor Z => Molybdopterin. Precursor Z + 2 Thiocarboxy-[sulfur-carrier protein] <=> Molybdopterin + 2 Sulfur-carrier protein (R09395, EC 2.8.1.12). Catalysed by molybdopterin synthase catalytic subunit: moaE2 (MNVM_10490).
(4) Molybdopterin => Adenylated molybdopterin. Reaction R09726.
(5) Adenylated molybdopterin => Molybdoenzyme molybdenum cofactor. Adenylated molybdopterin + Molybdate <=> Molybdoenzyme molybdenum cofactor + AMP + H2O (R09735, EC 2.10.1.1). Catalysed by molybdopterin molybdotransferase: MNVM_09000, moeA2 (MNVM_13980).

Further reactions:
  GTP => 2,5-Diamino-6-(5-phospho-D-ribosylamino)pyrimidin-4(3H)-one. GTP + 4 H2O <=> Formate + 2,5-Diamino-6-(5-phospho-D-ribosylamino)pyrimidin-4(3H)-one + 2 Orthophosphate (R00425, EC 3.5.4.25). Catalysed by 3,4-dihydroxy 2-butanone 4-phosphate synthase / GTP cyclohydrolase II: ribBA (MNVM_37640).
  7,8-Dihydroneopterin => 7,8-Dihydroxanthopterin. 7,8-Dihydroneopterin + Oxygen <=> 7,8-Dihydroxanthopterin + Formate + Glycolaldehyde (R11037, EC 1.13.11.81). Catalysed by 7,8-dihydroneopterin aldolase/epimerase/oxygenase: folB.
  7,8-Dihydroneopterin <=> 7,8-Dihydromonapterin (R11073, EC 5.1.99.8). Catalysed by 7,8-dihydroneopterin aldolase/epimerase/oxygenase: folB.
  Dihydrofolate <=> Folate. Dihydrofolate + NAD+ <=> Folate + NADH + H+ (R02235, EC 1.5.1.3). Catalysed by dihydrofolate reductase: folA.
  Folate => Tetrahydrofolate. Tetrahydrofolate + 2 NAD+ <=> Folate + 2 NADH + 2 H+ (R00937, EC 1.5.1.3). Catalysed by dihydrofolate reductase: folA.
  Tetrahydrofolate <=> THF-L-glutamate. ATP + Tetrahydrofolate + L-Glutamate <=> ADP + Orthophosphate + THF-L-glutamate (R00942, EC 6.3.2.17). Catalysed by dihydrofolate synthase / folylpolyglutamate synthase: folC.
  Folate => Tetrahydrofolate. Tetrahydrofolate + 2 NADP+ <=> Folate + 2 NADPH + 2 H+ (R00940, EC 1.5.1.3). Catalysed by dihydrofolate reductase: folA.
  Dihydrofolate <=> Folate. Dihydrofolate + NADP+ <=> Folate + NADPH + H+ (R02236, EC 1.5.1.3). Catalysed by dihydrofolate reductase: folA.
  4a-Hydroxytetrahydrobiopterin => Dihydrobiopterin. 4a-Hydroxytetrahydrobiopterin <=> Dihydrobiopterin + H2O (R04734, EC 4.2.1.96). Catalysed by 4a-hydroxytetrahydrobiopterin dehydratase: MNVM_06880.
  7,8-Dihydrobiopterin => Tetrahydrobiopterin. Tetrahydrobiopterin + NADP+ <=> 7,8-Dihydrobiopterin + NADPH + H+ (R11765, EC 1.5.1.3). Catalysed by dihydrofolate reductase: folA.
  Molybdoenzyme molybdenum cofactor => Guanylyl molybdenum cofactor. Molybdoenzyme molybdenum cofactor + GTP <=> Guanylyl molybdenum cofactor + Diphosphate (R11581, EC 2.7.7.77). Catalysed by molybdenum cofactor guanylyltransferase: mobA (MNVM_04360).
  Chorismate => 4-Amino-4-deoxychorismate. Chorismate + L-Glutamine <=> 4-Amino-4-deoxychorismate + L-Glutamate (R01716, EC 2.6.1.85). Catalysed by para-aminobenzoate synthetase component II: MNVM_18110; para-aminobenzoate synthetase component I: pabB (MNVM_08830).
  4-Amino-4-deoxychorismate => 4-Aminobenzoate. 4-Amino-4-deoxychorismate <=> 4-Aminobenzoate + Pyruvate (R05553, EC 4.1.3.38). Catalysed by 4-amino-4-deoxychorismate lyase: MNVM_25320.
  THF-polyglutamate <=> THF-polyglutamate. ATP + THF-polyglutamate(n) + L-Glutamate <=> ADP + Orthophosphate + THF-polyglutamate(n+1) (R04241, EC 6.3.2.17). Catalysed by dihydrofolate synthase / folylpolyglutamate synthase: folC.
